Naphthalene degradation - Starkeya sp. ORNL1
KEGG pathway star00626
Organism: Starkeya sp. ORNL1 (Prokaryotes > Bacteria > Alphaproteobacteria > Starkeya)
Derived from the reference map by orthology, which does not show that the pathway is active here.
Class: Metabolism > Xenobiotics biodegradation and metabolism

Reactions
  Naphthalene => cis-1,2-Dihydronaphthalene-1,2-diol. Naphthalene + Oxygen + NADH + H+ <=> cis-1,2-Dihydronaphthalene-1,2-diol + NAD+ (R02968, EC 1.14.12.12). Catalysed by naphthalene 1,2-dioxygenase ferredoxin reductase component: G3545_17180.
  Salicylate => 2,5-Dihydroxybenzoate. Salicylate + NADH + Oxygen + H+ <=> 2,5-Dihydroxybenzoate + NAD+ + H2O (R07709, EC 1.14.13.172). Catalysed by naphthalene 1,2-dioxygenase ferredoxin reductase component: G3545_17180.
  Salicylate => 2,5-Dihydroxybenzoate. Salicylate + NADPH + Oxygen + H+ <=> 2,5-Dihydroxybenzoate + NADP+ + H2O (R07710, EC 1.14.13.172). Catalysed by naphthalene 1,2-dioxygenase ferredoxin reductase component: G3545_17180.
  1-Methylnaphthalene => cis-1,2-Dihydroxy-1,2-dihydro-8-methylnaphthalene. 1-Methylnaphthalene + Oxygen + NADH + H+ <=> cis-1,2-Dihydroxy-1,2-dihydro-8-methylnaphthalene + NAD+ (R06909, EC 1.14.12.12). Catalysed by naphthalene 1,2-dioxygenase ferredoxin reductase component: G3545_17180.
  1-Hydroxymethylnaphthalene => 1-Naphthaldehyde. 1-Hydroxymethylnaphthalene + NAD+ <=> 1-Naphthaldehyde + NADH + H+ (R06917, EC 1.1.1.1). Catalysed by S-(hydroxymethyl)glutathione dehydrogenase / alcohol dehydrogenase: G3545_11755; alcohol dehydrogenase, propanol-preferring: G3545_19645.
  (2-Naphthyl)methanol => 2-Naphthaldehyde. (2-Naphthyl)methanol + NAD+ <=> 2-Naphthaldehyde + NADH + H+ (R06927, EC 1.1.1.1). Catalysed by S-(hydroxymethyl)glutathione dehydrogenase / alcohol dehydrogenase: G3545_11755; alcohol dehydrogenase, propanol-preferring: G3545_19645.
  (2-Naphthyl)methanol => cis-1,2-Dihydroxy-1,2-dihydro-7-hydroxymethylnaphthalene. (2-Naphthyl)methanol + Oxygen + NADH + H+ <=> cis-1,2-Dihydroxy-1,2-dihydro-7-hydroxymethylnaphthalene + NAD+ (R06930, EC 1.14.12.12). Catalysed by naphthalene 1,2-dioxygenase ferredoxin reductase component: G3545_17180.
  2-Methylnaphthalene => cis-1,2-Dihydroxy-1,2-dihydro-7-methylnaphthalene. 2-Methylnaphthalene + Oxygen + NADH + H+ <=> cis-1,2-Dihydroxy-1,2-dihydro-7-methylnaphthalene + NAD+ (R06937, EC 1.14.12.12). Catalysed by naphthalene 1,2-dioxygenase ferredoxin reductase component: G3545_17180.
